One subsystem of Gut microbiome atlas model msp_0393, a genome-scale metabolic model of unclassified Ruminococcaceae (metagenomic species pangenome msp_0393): 8 reactions.
The model file names no subsystems; reactions are grouped by the subsystem or pathway that their identifiers have in BiGG, VMH, KEGG or MetaCyc, so a group may be only a fragment of its pathway.

- H2O + Dutch liquid ⇌ H+ + Cl- + 2-Chloroethanol in the cytosol. 1,2-Dichloroethane halidohydrolase (EC 3.8.1.5), no gene assigned.
- H2O + trans-1,3-Dichloropropene ⇌ H+ + Cl- + trans-3-Chloro-2-propene-1-ol in the cytosol. trans-1,3-Dichloropropene chlorohydrolase (EC 3.8.1.5), no gene assigned.
- H2O + cis-1,3-Dichloropropene ⇌ H+ + Cl- + cis-3-Chloro-2-propene-1-ol in the cytosol. cis-1,3-Dichloropropene chlorohydrolase (EC 3.8.1.5), no gene assigned.
- NAD + cis-3-Chloro-2-propene-1-ol ⇌ NADH + H+ + cis-3-Chloroallyl aldehyde in the cytosol. cis-3-Chloro-2-propene-1-ol:NAD+ oxidoreductase (EC 1.1.1.1), no gene assigned.
- H2O + cis-3-Chloroallyl aldehyde → 3 H+ + cis-3-Chloroacrylic acid in the cytosol. rxn06890 (EC 1.2.1.3), no gene assigned.
- NAD + trans-3-Chloro-2-propene-1-ol ⇌ NADH + H+ + 3-Chloroallyl aldehyde in the cytosol. trans-3-Chloro-2-propene-1-ol:NAD+ oxidoreductase (EC 1.1.1.1), no gene assigned.
- H2O + 3-Chloroallyl aldehyde → 3 H+ + trans-3-Chloroacrylic acid in the cytosol. rxn03552 (EC 1.2.1.3), no gene assigned.
- H2O + NAD + 2-Chloroethanal → NADH + 2 H+ + Chloroacetic acid in the cytosol. Chloroacetaldehyde:NAD+ oxidoreductase (EC 1.2.1.3), no gene assigned.

Subsystem: Chloroalkane and chloroalkene degradation